GMP biosynthesis in Bifidobacterium mongoliense DSM 21395

Class: Purine metabolism. Proteins placed by automatic annotation (unreviewed entries).

Sub-pathway: GMP from XMP (L-Gln route)
Step 1 of 1: GMP synthase (glutamine-hydrolyzing) (EC 6.3.5.2). Genes: guaA (BMON_0242, A0A087CAR9)
  XMP + L-glutamine + ATP + H2O = GMP + L-glutamate + AMP + diphosphate + 2 H(+) [RHEA:11680]
